Organism: Drosophila melanogaster

Inferred computationally, by protein orthology, from the curated human pathway; names of forms and residue numbers follow that pathway's proteins.

Steps, following the curated links (steps without a link are placed after those that make their inputs):

1. Protein Kinase B (AKT) phosphorylates KSRP
ATP + Psi -> phospho-Psi + ADP
Location: cytosol
Catalysed by: p-T308,S473-AKT1 (Akt), protein serine/threonine kinase activity (EC 2.7.11.-)
Where:
  phospho-Psi: with O-phospho-L-serine at 193
  p-T308,S473-AKT1 (Akt): with O-phospho-L-threonine at 308, O-phospho-L-serine at 473
References, PMID: 19198587
Followed by: step 2

2. p-S193-KSRP binds 14-3-3zeta in the nucleus
14-3-3zeta(1-245) [nucleoplasm] + phospho-Psi [cytosol] -> Phosphorylated KSRP (Ser193):14-3-3zeta Complex [nucleoplasm]
Where:
  Phosphorylated KSRP (Ser193):14-3-3zeta Complex = complex of 14-3-3zeta(1-245), phospho-Psi
References, PMID: 19198587

3. KSRP binds AU-rich element in 3' UTR of mRNA
mRNA Transcript Targeted by KSRP + Psi -> KSRP:mRNA Complex
Location: cytosol
Where:
  KSRP:mRNA Complex = complex of mRNA Transcript Targeted by KSRP, Psi
References, PMID: 19854161, 18684992, 15514971, 17437629, 19141871
Follows, from another pathway: Release from the NPC and Disassembly of the mRNP

Members (3): 14-3-3zeta, Akt, Psi

Name of the pathway: KSRP (KHSRP) binds and destabilizes mRNA
Reactome R-DME-450604; GO: regulation of mRNA stability (GO:0043488)

Part of: Regulation of mRNA stability by proteins that bind AU-rich elements

References, PMID: 12704645, 12440953, 16391004